# Lipid metabolism > glycerolipid biosynthesis > triacylglycerol > acyl-CoA:diacylglycerol acyltransferase activities > acyl-CoA:diacylglycerol acyltransferase (DGAT1)

Organism: Aegilops tauschii
Source: MapMan bin assignment (PLAZA 5.0)

Genes assigned to this bin (2):
- AET1Gv20310400
- AET7Gv20901400

Identifier: 5.2.3.1.1
Parent bin: Lipid metabolism > glycerolipid biosynthesis > triacylglycerol > acyl-CoA:diacylglycerol acyltransferase activities
